# O-Antigen nucleotide sugar biosynthesis - Vibrio ruber
KEGG pathway vru00541
Organism: Vibrio ruber (Prokaryotes > Bacteria > other Gammaproteobacteria > Vibrio)
Projected from a reference pathway through KEGG orthologs, so not all of it need apply to this organism.
Class: Metabolism > Glycan biosynthesis and metabolism

UDP-QuiNAc biosynthesis, UDP-GlcNAc => UDP-QuiNAc (module M01009, complete in this genome)
1) UDP-N-acetyl-alpha-D-glucosamine => UDP-2-acetamido-4-dehydro-2,6-dideoxyglucose. UDP-N-acetyl-alpha-D-glucosamine <=> UDP-2-acetamido-4-dehydro-2,6-dideoxyglucose + H2O (R10266, EC 4.2.1.135). Catalysed by UDP-N-acetylglucosamine 4,6-dehydratase: RND59_05150.
2) UDP-2-acetamido-4-dehydro-2,6-dideoxyglucose => UDP-2-acetamido-2,6-dideoxy-alpha-D-glucose. UDP-2-acetamido-4-dehydro-2,6-dideoxyglucose + NADPH + H+ <=> UDP-2-acetamido-2,6-dideoxy-alpha-D-glucose + NADP+ (R12556, EC 1.1.1.426). Catalysed by UDP-N-acetyl-alpha-D-quinovosamine dehydrogenase: RND59_05145. Alternatively: UDP-2-acetamido-4-dehydro-2,6-dideoxyglucose + NADH + H+ <=> UDP-2-acetamido-2,6-dideoxy-alpha-D-glucose + NAD+ (R12760, EC 1.1.1.426). Catalysed by UDP-N-acetyl-alpha-D-quinovosamine dehydrogenase: RND59_05145.

GDP-6-deoxy-Tal biosynthesis, GDP-Man => GDP-6-deoxy-Tal (module M01019, complete in this genome)
1) GDP-mannose => GDP-4-dehydro-6-deoxy-D-mannose. GDP-mannose <=> GDP-4-dehydro-6-deoxy-D-mannose + H2O (R00888, EC 4.2.1.47). Catalysed by GDPmannose 4,6-dehydratase: gmd (RND59_05170).
2) GDP-4-dehydro-6-deoxy-D-mannose => GDP-6-deoxy-D-talose. GDP-6-deoxy-D-talose + NAD+ <=> GDP-4-dehydro-6-deoxy-D-mannose + NADH + H+ (R03396, EC 1.1.1.135). Catalysed by GDP-6-deoxy-D-talose 4-dehydrogenase: RND59_05165. Alternatively: GDP-6-deoxy-D-talose + NADP+ <=> GDP-4-dehydro-6-deoxy-D-mannose + NADPH + H+ (R03398, EC 1.1.1.135). Catalysed by GDP-6-deoxy-D-talose 4-dehydrogenase: RND59_05165.

Further reactions
- UDP-glucose => UDP-glucuronate. UDP-glucose + H2O + 2 NAD+ <=> UDP-glucuronate + 2 NADH + 2 H+ (R00286, EC 1.1.1.22). Catalysed by UDPglucose 6-dehydrogenase: RND59_05240.
- GDP-4-dehydro-6-deoxy-D-mannose => GDP-L-fucose. GDP-L-fucose + NADP+ <=> GDP-4-dehydro-6-deoxy-D-mannose + NADPH + H+ (R05692, EC 1.1.1.271). Catalysed by GDP-L-fucose synthase: RND59_05085.
- D-Mannose 1-phosphate <=> GDP-mannose. GTP + D-Mannose 1-phosphate <=> Diphosphate + GDP-mannose (R00885, EC 2.7.7.13). Catalysed by mannose-1-phosphate guanylyltransferase: RND59_05230.
- D-Glucose 1-phosphate <=> UDP-glucose. UTP + D-Glucose 1-phosphate <=> Diphosphate + UDP-glucose (R00289, EC 2.7.7.9). Catalysed by UTP--glucose-1-phosphate uridylyltransferase: galU (RND59_08155).
- N-Acetyl-alpha-D-glucosamine 1-phosphate => UDP-N-acetyl-alpha-D-glucosamine. UTP + N-Acetyl-alpha-D-glucosamine 1-phosphate <=> Diphosphate + UDP-N-acetyl-alpha-D-glucosamine (R00416, EC 2.7.7.23). Catalysed by bifunctional UDP-N-acetylglucosamine pyrophosphorylase / glucosamine-1-phosphate N-acetyltransferase: glmU (RND59_06275).

Other genes on the map
- galE (RND59_15880): UDP-glucose 4-epimerase GalE [K01784; EC 5.1.3.2]
- galE (RND59_13430): UDP-glucose 4-epimerase GalE [K01784; EC 5.1.3.2]
- manA (RND59_07430): mannose-6-phosphate isomerase, class I [K01809; EC 5.3.1.8]
- RND59_17545: phospho-sugar mutase [K01840; EC 5.4.2.8]
- RND59_05225: phosphomannomutase CpsG [K01840; EC 5.4.2.8]

Modules complete in this genome
- CMP-KDO biosynthesis, ribulose-5P => CMP-KDO (M00063)
- ADP-LDmanHep biosynthesis, sedoheptulose-7P => ADP-LDmanHep (M00064)
- GDP-L-Fuc biosynthesis, GDP-Man => GDP-L-Fuc (M01016)
- GDP-DDmanHep biosynthesis, sedoheptulose-7P => GDP-DDmanHep (M01028)
- UDP-QuiNAc biosynthesis, UDP-GlcNAc => UDP-QuiNAc (M01009)
- GDP-6-deoxy-Tal biosynthesis, GDP-Man => GDP-6-deoxy-Tal (M01019)
